UMP biosynthesis via salvage pathway in Marinobacterium lutimaris

Class: Pyrimidine metabolism. Proteins placed by automatic annotation (unreviewed entries).

Sub-pathway: UMP from uracil
Step 1 of 1: uracil phosphoribosyltransferase (EC 2.4.2.9). Genes: upp (SAMN05444390_103501, A0A1H6CHB5)
  UMP + diphosphate = 5-phospho-alpha-D-ribose 1-diphosphate + uracil [RHEA:13017]
